Purine salvage in Sulfurovum NBC37-1

Genome GCF_000010345.1 (Campylobacterota); 2 of 5 orthologous groups present.

- Apt, Adenine/guanine phosphoribosyltransferases (COG0503; EC 2.4.2.7): SUN_RS03415 (WP_011980351.1, 186 aa)
  AMP + diphosphate = 5-phospho-alpha-D-ribose 1-diphosphate + adenine
- Hpt1, Hypoxanthine phosphoribosyltransferase (COG2236; EC  2.4.2.8;EC 2.4.2.22): SUN_RS07795 (WP_012083258.1, 148 aa)
  IMP + diphosphate = hypoxanthine + 5-phospho-alpha-D-ribose 1-diphosphate; XMP + diphosphate = xanthine + 5-phospho-alpha-D-ribose 1-diphosphate
Not found in this genome: DeoD (COG0813), XapA (COG0005), HptA (COG0634)
